MapMan bin: Lipid metabolism > glycerolipid biosynthesis > phosphatidylethanolamine > mitochondrial phosphatidylserine decarboxylation pathway > phosphatidylserine-transfer-dependent route
Species: Asparagus officinalis
Database: MapMan bin assignment (PLAZA 5.0)
Identifier: 5.2.4.3.1
Parent bin: Lipid metabolism > glycerolipid biosynthesis > phosphatidylethanolamine > mitochondrial phosphatidylserine decarboxylation pathway
Child terms with annotated genes: Lipid metabolism > glycerolipid biosynthesis > phosphatidylethanolamine > mitochondrial phosphatidylserine decarboxylation pathway > phosphatidylserine-transfer-dependent route > UPS2-Mdm35 phospholipid transfer complex (1)

Lipid metabolism > glycerolipid biosynthesis > phosphatidylethanolamine > mitochondrial phosphatidylserine decarboxylation pathway > phosphatidylserine-transfer-dependent route > UPS2-Mdm35 phospholipid transfer complex (1):
- evm.TU.AsparagusV1_08.540.V1.1
